Exopolysaccharide biosynthesis - Roseomonas marmotae
KEGG pathway rmt00543
Organism: Roseomonas marmotae (Prokaryotes > Bacteria > Alphaproteobacteria > Roseomonas)
Projected from a reference pathway through KEGG orthologs, so not all of it need apply to this organism.
Only part of this genome's gene assignments is listed here.
Class: Metabolism > Glycan biosynthesis and metabolism

## Genes
  cysE (IAI58_08450): serine O-acetyltransferase [K00640; EC 2.3.1.30]
